# Lysine degradation - Thermacetogenium phaeum
KEGG pathway tpz00310
Organism: Thermacetogenium phaeum (Prokaryotes > Bacteria > Clostridia > Thermacetogenium)
Projected from a reference pathway through KEGG orthologs, so not all of it need apply to this organism.
Class: Metabolism > Amino acid metabolism

[Reactions]
5-Aminopentanoate <=> 5-Oxopentanoate. 5-Aminopentanoate + 2-Oxoglutarate <=> 5-Oxopentanoate + L-Glutamate (R02274, EC 2.6.1.48). Catalysed by 4-aminobutyrate aminotransferase / (S)-3-amino-2-methylpropionate transaminase / 5-aminovalerate transaminase: Tph_c22330.
Enzyme N6-(dihydrolipoyl)lysine => Enzyme N6-(lipoyl)lysine. Enzyme N6-(dihydrolipoyl)lysine + NAD+ <=> Enzyme N6-(lipoyl)lysine + NADH + H+ (R07618, EC 1.8.1.4). Catalysed by dihydrolipoyl dehydrogenase: lpd (Tph_c17180).
Cadaverine => 5-Aminopentanal. Cadaverine + 2-Oxoglutarate <=> 5-Aminopentanal + L-Glutamate (R12214, EC 2.6.1.82). Catalysed by putrescine aminotransferase: argD1 (Tph_c13270).
4-Trimethylammoniobutanal => 4-Trimethylammoniobutanoate. 4-Trimethylammoniobutanal + NAD+ + H2O <=> 4-Trimethylammoniobutanoate + NADH + H+ (R03283, EC 1.2.1.3). Catalysed by aldehyde dehydrogenase (NAD+): aldA (Tph_c21630).
